A KEGG organism pathway
Organism: Citrobacter tructae (Prokaryotes > Bacteria > Enterobacteria > Citrobacter)
Derived from the reference map by orthology, which does not show that the pathway is active here.
Only part of this genome's gene assignments is listed here.

Reactions
* L-Leucine <=> 4-Methyl-2-oxopentanoate. L-Leucine + 2-Oxoglutarate <=> 4-Methyl-2-oxopentanoate + L-Glutamate (R01090, EC 2.6.1.42). Catalysed by branched-chain amino acid aminotransferase: E4Z61_16820.
* Enzyme N6-(dihydrolipoyl)lysine => Enzyme N6-(lipoyl)lysine. Enzyme N6-(dihydrolipoyl)lysine + NAD+ <=> Enzyme N6-(lipoyl)lysine + NADH + H+ (R07618, EC 1.8.1.4). Catalysed by dihydrolipoyl dehydrogenase: lpdA (E4Z61_13005).
* (R)-Methylmalonyl-CoA <=> Succinyl-CoA (R00833, EC 5.4.99.2). Catalysed by methylmalonyl-CoA mutase: scpA (E4Z61_20985).
* 2-Methylbut-2-enoyl-CoA => (2S,3S)-3-Hydroxy-2-methylbutanoyl-CoA. (2S,3S)-3-Hydroxy-2-methylbutanoyl-CoA <=> 2-Methylbut-2-enoyl-CoA + H2O (R04204, EC 4.2.1.17). Catalysed by 3-hydroxyacyl-CoA dehydrogenase / enoyl-CoA hydratase / 3-hydroxybutyryl-CoA epimerase: fadJ (E4Z61_00725); 3-hydroxyacyl-CoA dehydrogenase / enoyl-CoA hydratase / 3-hydroxybutyryl-CoA epimerase / enoyl-CoA isomerase: fadB (E4Z61_16495).
* (2S,3S)-3-Hydroxy-2-methylbutanoyl-CoA <=> 2-Methylacetoacetyl-CoA. (2S,3S)-3-Hydroxy-2-methylbutanoyl-CoA + NAD+ <=> 2-Methylacetoacetyl-CoA + NADH + H+ (R04203, EC 1.1.1.35). Catalysed by 3-hydroxyacyl-CoA dehydrogenase / enoyl-CoA hydratase / 3-hydroxybutyryl-CoA epimerase: fadJ; 3-hydroxyacyl-CoA dehydrogenase / enoyl-CoA hydratase / 3-hydroxybutyryl-CoA epimerase / enoyl-CoA isomerase: fadB.
* 2-Methylacetoacetyl-CoA => Propanoyl-CoA + Acetyl-CoA. Propanoyl-CoA + Acetyl-CoA <=> CoA + 2-Methylacetoacetyl-CoA (R00927, EC 2.3.1.16). Catalysed by acetyl-CoA acyltransferase: fadI (E4Z61_00720), fadA (E4Z61_16500).
* Acetyl-CoA <=> Acetoacetyl-CoA. 2 Acetyl-CoA <=> CoA + Acetoacetyl-CoA (R00238, EC 2.3.1.16, 2.3.1.9). Catalysed by acetyl-CoA C-acetyltransferase: E4Z61_01555, E4Z61_05095, E4Z61_21240; acetyl-CoA acyltransferase: fadI, fadA.
* 2-Methylprop-2-enoyl-CoA => (S)-3-Hydroxyisobutyryl-CoA. 2-Methylprop-2-enoyl-CoA + H2O <=> (S)-3-Hydroxyisobutyryl-CoA (R04224, EC 4.2.1.17). Catalysed by 3-hydroxyacyl-CoA dehydrogenase / enoyl-CoA hydratase / 3-hydroxybutyryl-CoA epimerase: fadJ; 3-hydroxyacyl-CoA dehydrogenase / enoyl-CoA hydratase / 3-hydroxybutyryl-CoA epimerase / enoyl-CoA isomerase: fadB.
* 3-Methylcrotonyl-CoA <=> 3-Hydroxyisovaleryl-CoA. 3-Hydroxyisovaleryl-CoA <=> 3-Methylcrotonyl-CoA + H2O (R04137, EC 4.2.1.17). Catalysed by 3-hydroxyacyl-CoA dehydrogenase / enoyl-CoA hydratase / 3-hydroxybutyryl-CoA epimerase: fadJ; 3-hydroxyacyl-CoA dehydrogenase / enoyl-CoA hydratase / 3-hydroxybutyryl-CoA epimerase / enoyl-CoA isomerase: fadB.
* Acetoacetate <=> Acetoacetyl-CoA. Succinyl-CoA + Acetoacetate <=> Succinate + Acetoacetyl-CoA (R00410, EC 2.8.3.5). Catalysed by 3-oxoacid CoA-transferase subunit A: E4Z61_05085; 3-oxoacid CoA-transferase subunit B: E4Z61_05090.
* L-Valine <=> 3-Methyl-2-oxobutanoic acid. L-Valine + 2-Oxoglutarate <=> 3-Methyl-2-oxobutanoic acid + L-Glutamate (R01214, EC 2.6.1.42). Catalysed by branched-chain amino acid aminotransferase: E4Z61_16820.
* 2-Methyl-3-oxopropanoate => Propanoyl-CoA. 2-Methyl-3-oxopropanoate + CoA + NAD+ <=> Propanoyl-CoA + CO2 + NADH + H+ (R00922, EC 1.2.1.27). Catalysed by malonate-semialdehyde dehydrogenase (acetylating) / methylmalonate-semialdehyde dehydrogenase: E4Z61_22470.
* L-Isoleucine <=> (S)-3-Methyl-2-oxopentanoic acid. L-Isoleucine + 2-Oxoglutarate <=> (S)-3-Methyl-2-oxopentanoic acid + L-Glutamate (R02199, EC 2.6.1.42). Catalysed by branched-chain amino acid aminotransferase: E4Z61_16820.
* L-3-Aminoisobutanoate <=> (S)-Methylmalonate semialdehyde. L-3-Aminoisobutanoate + 2-Oxoglutarate <=> (S)-Methylmalonate semialdehyde + L-Glutamate (R04188, EC 2.6.1.22). Catalysed by 4-aminobutyrate aminotransferase / (S)-3-amino-2-methylpropionate transaminase / 5-aminovalerate transaminase: gabT (E4Z61_22220).

Name of this pathway: Valine, leucine and isoleucine degradation - Citrobacter tructae
KEGG pathway citz00280
Class: Metabolism > Amino acid metabolism
